One subsystem of Gut microbiome atlas model msp_0759, a genome-scale metabolic model of unclassified Clostridiales 5 (metagenomic species pangenome msp_0759): 15 reactions.
The model file names no subsystems; reactions are grouped by the subsystem or pathway that their identifiers have in BiGG, VMH, KEGG or MetaCyc, so a group may be only a fragment of its pathway.

- 2-Oxoglutarate + L-2-Aminoadipate ⇌ L-Glutamate + 2-Oxoadipate in the cytosol. L-2-Aminoadipate:2-oxoglutarate aminotransferase (EC 2.6.1.39), no gene assigned.
- 2-Oxoglutarate + N-acetyl-LL-2,6-diaminopimelate ⇌ L-Glutamate + L-2-Acetamido-6-oxopimelate in the cytosol. Acetyl-L,L-diaminopimelate aminotransferase (EC 2.6.1.-), no gene assigned.
- 2-Oxoglutarate + N-Succinyl-L-2,6-diaminopimelate ⇌ L-Glutamate + N-Succinyl-L-2-amino-6-oxopimelate in the cytosol. N-Succinyl-L-2,6-diaminoheptanedioate:2-ocoglytarate (EC 2.6.1.17), no gene assigned.
- H2O + Acetyl-CoA + tetrahydrodipicolinate ⇌ CoA + L-2-Acetamido-6-oxopimelate in the cytosol. Acetyl-CoA:L-2,3,4,5-tetrahydrodipicolinate N2-acetyltransferase (EC 2.3.1.89), no gene assigned.
- H2O + N-acetyl-LL-2,6-diaminopimelate → Acetate + LL-2,6-Diaminopimelate in the cytosol. N6-Acetyl-LL-2,6-diaminoheptanedioate amidohydrolase (EC 3.5.1.47), no gene assigned.
- H2O + N-Succinyl-L-2,6-diaminopimelate ⇌ Succinate + LL-2,6-Diaminopimelate in the cytosol. N-Succinyl-LL-2,6-diaminoheptanedioate amidohydrolase (EC 3.5.1.18), no gene assigned.
- LL-2,6-Diaminopimelate ⇌ meso-2,6-Diaminopimelate in the cytosol. LL-2,6-Diaminoheptanedioate 2-epimerase (EC 5.1.1.7), no gene assigned.
- H+ + meso-2,6-Diaminopimelate → CO2 + L-Lysine in the cytosol. meso-2,6-Diaminoheptanedioate carboxy-lyase (EC 4.1.1.20), no gene assigned.
- ATP + meso-2,6-Diaminopimelate + UDP-N-acetylmuramoyl-L-alanyl-D-glutamate → ADP + Phosphate + H+ + UDP-N-acetylmuramoyl-L-alanyl-D-gamma-glutamyl-meso-2-6-diaminopimelate in the cytosol. UDP-N-acetylmuramoyl-L-alanyl-D-glutamate:meso-2,6- (EC 6.3.2.13), no gene assigned.
- ATP + Ala-Ala + UDP-N-acetylmuramoyl-L-alanyl-D-gamma-glutamyl-meso-2-6-diaminopimelate → ADP + Phosphate + H+ + UDP-N-acetylmuramoyl-L-alanyl-D-glutamyl-6-carboxy-L-lysyl-D-alanyl- D-alanine in the cytosol. UDP-N-acetylmuramoyl-L-alanyl-D-glutamyl-meso-2,6- (EC 6.3.2.10, 6.3.2.15), no gene assigned.
- 2-Oxoglutarate + LL-2,6-Diaminopimelate → H2O + L-Glutamate + H+ + tetrahydrodipicolinate in the cytosol. LL-2,6-diaminoheptanedioate:2-oxoglutarate aminotransferase (EC 2.6.1.83), no gene assigned.
- NAD + tetrahydrodipicolinate ⇌ NADH + H+ + Dihydrodipicolinate in the cytosol. 2,3,4,5-Tetrahydrodipicolinate:NAD+ oxidoreductase (EC 1.3.1.26), no gene assigned.
- NADP + tetrahydrodipicolinate ⇌ NADPH + H+ + Dihydrodipicolinate in the cytosol. 2,3,4,5-Tetrahydrodipicolinate:NADP+ oxidoreductase (EC 1.3.1.26), no gene assigned.
- Homocitrate ⇌ H2O + cis-Homoaconitate in the cytosol. 2-Hydroxybutane-1,2,4-tricarboxylate hydro-lyase (EC 4.2.1.36, 4.2.1.79), no gene assigned.
- Homoisocitrate ⇌ H2O + cis-Homoaconitate in the cytosol. Homoisocitrate hydro-lyase (EC 4.2.1.36), no gene assigned.

Subsystem: Lysine biosynthesis